Organism: Channa argus. Proteins placed by automatic annotation (unreviewed entries).

Sub-pathway: D-glucuronate from myo-inositol
Step 1 of 1: inositol oxygenase (EC 1.13.99.1). Genes: EXN66_Car004548 (A0A6G1PFS1)
  myo-inositol + O2 = D-glucuronate + H2O + H(+) [RHEA:23696]

Pathway: myo-inositol degradation into D-glucuronate (polyol metabolism) in Channa argus.
